# Vesicle trafficking > endocytic trafficking > ESCRT-mediated sorting > ESCRT-II complex

Organism: Calamus simplicifolius
Source: MapMan bin assignment (PLAZA 5.0)

Vesicle trafficking > endocytic trafficking > ESCRT-mediated sorting > ESCRT-II complex > component VPS22 (1):
CALSI_Maker00023536

Vesicle trafficking > endocytic trafficking > ESCRT-mediated sorting > ESCRT-II complex > component VPS25 (5):
CALSI_Maker00000803, CALSI_Maker00013790, CALSI_Maker00035310, CALSI_Maker00036169, CALSI_Maker00040981

Vesicle trafficking > endocytic trafficking > ESCRT-mediated sorting > ESCRT-II complex > component VPS36 (1):
CALSI_Maker00002081

Identifier: 22.4.1.2
Parent bin: Vesicle trafficking > endocytic trafficking > ESCRT-mediated sorting
Child terms with annotated genes: Vesicle trafficking > endocytic trafficking > ESCRT-mediated sorting > ESCRT-II complex > component VPS22 (1); Vesicle trafficking > endocytic trafficking > ESCRT-mediated sorting > ESCRT-II complex > component VPS25 (5); Vesicle trafficking > endocytic trafficking > ESCRT-mediated sorting > ESCRT-II complex > component VPS36 (1)
